1-deoxy-D-xylulose 5-phosphate biosynthesis in Johnsonella ignava ATCC 51276

Class: Metabolic intermediate biosynthesis. Proteins placed by automatic annotation (unreviewed entries).

Sub-pathway: 1-deoxy-D-xylulose 5-phosphate from D-glyceraldehyde 3-phosphate and pyruvate
Step 1 of 1: 1-deoxy-D-xylulose-5-phosphate synthase (EC 2.2.1.7). Genes: dxs (HMPREF9333_00386, G5GFP7)
  D-glyceraldehyde 3-phosphate + pyruvate + H(+) = 1-deoxy-D-xylulose 5-phosphate + CO2 [RHEA:12605]
